MapMan bin: RNA processing > organelle machinery > pre-mRNA splicing
Species: Saccharum spontaneum
Database: MapMan bin assignment (PLAZA 5.0)
Identifier: 16.11.4
Parent bin: RNA processing > organelle machinery
Child terms with annotated genes: RNA processing > organelle machinery > pre-mRNA splicing > plastidial RNA splicing (39); RNA processing > organelle machinery > pre-mRNA splicing > mitochondrial RNA splicing (42)

RNA processing > organelle machinery > pre-mRNA splicing > plastidial RNA splicing (39):
Sspon.01G0031650-1A, Sspon.01G0031650-1P, Sspon.01G0031650-2B, Sspon.01G0031650-3D, Sspon.02G0019360-2B, Sspon.02G0019360-3C, Sspon.02G0019360-4D, Sspon.03G0008510-1A, Sspon.03G0008510-2C, Sspon.03G0015050-1A, Sspon.03G0015050-2B, Sspon.03G0015050-3C, Sspon.03G0030200-1B, Sspon.03G0030200-1P, Sspon.03G0030200-2C, Sspon.03G0030200-2P, Sspon.04G0003890-2B, Sspon.04G0005530-1A, Sspon.04G0005530-2B, Sspon.04G0005530-3C, Sspon.04G0016850-2B, Sspon.04G0016850-3C, Sspon.04G0016850-4D, Sspon.04G0025150-1B, Sspon.04G0025150-2C,
Sspon.05G0009680-4D, Sspon.06G0016310-1A, Sspon.06G0016310-2B, Sspon.06G0016310-3C, Sspon.06G0016310-4D, Sspon.06G0028310-1C, Sspon.06G0028310-1P, Sspon.06G0028310-2D, Sspon.07G0002860-2B, Sspon.07G0002860-3D, Sspon.07G0021450-1B, Sspon.07G0021450-1P, Sspon.07G0021450-2C, Sspon.07G0021450-3D

RNA processing > organelle machinery > pre-mRNA splicing > mitochondrial RNA splicing (42):
Sspon.04G0002080-1A, Sspon.06G0030310-2D, Sspon.01G0003590-3C, Sspon.08G0004450-1P, Sspon.07G0013320-3C, Sspon.07G0032800-1C, Sspon.03G0021830-2D, Sspon.06G0030310-1C, Sspon.04G0002080-3C, Sspon.02G0009340-2D, Sspon.04G0003640-2C, Sspon.02G0035940-2D, Sspon.04G0027490-1B, Sspon.01G0003590-1P, Sspon.01G0003590-4D, Sspon.02G0035940-1B, Sspon.04G0023610-1B, Sspon.07G0013320-1A, Sspon.04G0013670-1A, Sspon.08G0025100-2D, Sspon.04G0023610-1T, Sspon.07G0032800-2D, Sspon.08G0018020-1B, Sspon.08G0025100-1C, Sspon.01G0003590-1A,
Sspon.02G0031000-1A, Sspon.04G0002080-2B, Sspon.04G0003640-1A, Sspon.06G0009980-1A, Sspon.02G0026770-2B, Sspon.03G0021830-1P, Sspon.01G0009720-1A, Sspon.02G0026770-4D, Sspon.02G0031000-3D, Sspon.01G0045150-1B, Sspon.02G0009340-1A, Sspon.02G0031000-2B, Sspon.04G0023610-3D, Sspon.04G0013670-1T, Sspon.03G0021830-1A, Sspon.02G0026770-1A, Sspon.02G0026770-3C
